PTPRF
Organism: Macaca mulatta

Receptors in cell-cell communication lists:
- LRRC4B: listed by ConnectomeDB2025; inferred from the human pair; PMID 20139422, 23345436